Glutathione metabolism in Pseudactinobacillus ducreyi
Subsystem of 730.26 (emmamglass/ProbioticsAndWomensHealth), a genome-scale metabolic model of Pseudactinobacillus ducreyi. It holds 4 reactions and 7 genes.
The model file names no subsystems; reactions are grouped by the subsystem or pathway that their identifiers have in BiGG, VMH, KEGG or MetaCyc, so a group may be only a fragment of its pathway.
Gene identifiers with a prefix, such as llu:AKJ09_03320, appear to be sequence matches in KEGG and can belong to other species.

1. S-adenosylmethioninamine:cadaverine 3-aminopropyltransferase, EC 2.5.1.16
   Cadaverine + S-Adenosylmethioninamine <-> Aminopropylcadaverine + H+ + 5-Methylthioadenosine  (cytosol)
   Genes: llu:AKJ09_03320 or rbt:NOVO_00675

2. Glutathione Reductase (Nadph), EC 1.6.4.2, 1.8.1.7
   Oxidized glutathione + NADPH + H+ <-> NADP + 2 GSH  (cytosol)
   Genes: hdu:HD_0354

3. Cytosol Aminopeptidase, EC 3.4.11.1, 3.4.11.2, 3.4.11.23
   R-S-Cysteinylglycine + H2O <-> R-S-Alanine + Glycine  (cytosol)
   Genes: hdu:HD_1169 or hdu:HD_0555 or hdu:HD_0976 or hdu:HD_1832

4. L-cysteinylglycine dipeptidase, EC 3.4.11.1, 3.4.11.2, 3.4.11.23
   Cys-Gly + H2O <-> Glycine + L-Cysteine  (cytosol)
   Genes: hdu:HD_1169 or hdu:HD_0555 or hdu:HD_0976 or hdu:HD_1832

Genes: llu:AKJ09_03320, rbt:NOVO_00675, hdu:HD_0354, hdu:HD_1169, hdu:HD_0555, hdu:HD_0976, hdu:HD_1832